Protein biosynthesis > ribosome biogenesis > small ribosomal subunit (SSU) > SSU proteome > component RPS15
Lonicera japonica, MapMan bin assignment (PLAZA 5.0)

Identifier: 17.1.3.1.16
Parent bin: Protein biosynthesis > ribosome biogenesis > small ribosomal subunit (SSU) > SSU proteome

Genes assigned to this bin (5):
- Lj1P1207T36
- Lj3A793G39
- Lj3C780T4
- Lj6A399T12
- Lj6A656G65
